Organism: Bacteroides reticulotermitis. Proteins placed by automatic annotation (unreviewed entries).

Sub-pathway: 2-amino-4-hydroxy-6-hydroxymethyl-7,8-dihydropteridine diphosphate from 7,8-dihydroneopterin triphosphate
Step 3 of 4: dihydroneopterin aldolase (EC 4.1.2.25). Genes: GGR06_000238 (A0A840CV85)
  7,8-dihydroneopterin = 6-hydroxymethyl-7,8-dihydropterin + glycolaldehyde [RHEA:10540]

Sub-pathway: 5,6,7,8-tetrahydrofolate from 7,8-dihydrofolate
Step 1 of 1: dihydrofolate reductase (EC 1.5.1.3). Genes: GGR06_000114 (A0A840D0M3)
  (6S)-5,6,7,8-tetrahydrofolate + NADP(+) = 7,8-dihydrofolate + NADPH + H(+) [RHEA:15009]

Not placed at a step:
Other members. Genes: GGR06_001948 (A0A840D029), GGR06_001720 (A0A840D305)

Pathway: tetrahydrofolate biosynthesis (cofactor biosynthesis) in Bacteroides reticulotermitis.
